Methylacidiphilum infernorum V4
===============================

Carbohydrate-active enzymes of this genome, by CAZy family (locus or protein name [GenBank protein]).
Taxonomy ID: 481448
Lineage: cellular organisms; Bacteria; Pseudomonadati; PVC group; Verrucomicrobiota; Methylacidiphilae; Methylacidiphilales; Methylacidiphilaceae; Methylacidiphilum (ex Ratnadevi et al. 2023); Candidatus Methylacidiphilum infernorum
Glycoside Hydrolases (GH) in 23 proteins; GlycosylTransferases (GT) in 50 proteins; Carbohydrate Esterases (CE) in 4 proteins; Carbohydrate-Binding Modules (CBM) in 2 proteins

GH1 (1): Minf_0949 [ACD83004.1]
GH3 (2): Minf_0174 (fragment) [ACD82234.1]; Minf_1748 [ACD83802.1]
GH13 (5): Minf_1019 [ACD83074.1]; Minf_1020 [ACD83075.1]; Minf_1021 [ACD83076.1]; Minf_1328 [ACD83382.1]; Minf_1992 (AmyA) [ACD84046.1]
GH15 (1): Minf_1303 [ACD83357.1]
GH23 (1): Minf_0099 [ACD82159.1]
GH39 (1): Minf_1351 [ACD83405.1]
GH57 (4): Minf_1329 [ACD83383.1]; Minf_1579 [ACD83633.1]; Minf_1940 [ACD83994.1]; Minf_1941 [ACD83995.1]
GH77 (1): Minf_0942 [ACD82997.1]
GH171 (2): Minf_1375 [ACD83429.1]; Minf_0790 [ACD82845.1]
GH176 (1): Minf_0890 [ACD82945.1]
GH186 (2): Minf_1616 (MdoG) [ACD83670.1]; Minf_1615 (MdoG) [ACD83669.1]
GT2 (16): Minf_0309 [ACD82369.1]; Minf_0344 [ACD82402.1]; Minf_0346 [ACD82404.1]; Minf_0351 [ACD82409.1]; Minf_0516 [ACD82574.1]; Minf_0545 [ACD82603.1]; Minf_0563 + Minf_0562 [ACD82620.1]; Minf_0775 (fragment) [ACD82830.1]; Minf_0821 [ACD82876.1]; Minf_1063 [ACD83118.1]; Minf_1402 [ACD83456.1]; Minf_1523 [ACD83577.1]; Minf_1612 [ACD83666.1]; Minf_2051 [ACD84105.1]; Minf_2065 [ACD84119.1]; Minf_2267 [ACD84321.1]
GT2+GT4 (1): Minf_0497 [ACD82555.1]
GT4 (15): Minf_0343 [ACD82401.1]; Minf_0549 [ACD82607.1]; Minf_0561 [ACD82619.1]; Minf_0565 [ACD82623.1]; Minf_0643 [ACD82698.1]; Minf_0889 [ACD82944.1]; Minf_1206 [ACD83261.1]; Minf_1305 [ACD83359.1]; Minf_1330 [ACD83384.1]; Minf_1769 [ACD83823.1]; Minf_1984 [ACD84038.1]; Minf_1987 [ACD84041.1]; Minf_2059 [ACD84113.1]; Minf_2067 [ACD84121.1]; Minf_2228 [ACD84282.1]
GT5 (2): Minf_1756 [ACD83810.1]; Minf_2355 [ACD84409.1]
GT9 (3): Minf_0230 [ACD82290.1]; Minf_0966 [ACD83021.1]; Minf_1889 [ACD83943.1]
GT19 (1): Minf_1859 [ACD83913.1]
GT28 (3): Minf_0951 [ACD83006.1]; Minf_1410 [ACD83464.1]; Minf_1632 [ACD83686.1]
GT30 (1): Minf_1736 (KdtA) [ACD83790.1]
GT35 (3): Minf_0255 [ACD82315.1]; Minf_0658 [ACD82713.1]; Minf_0791 (possible fragment) [ACD82846.1]
GT83 (2): Minf_0417 [ACD82475.1]; Minf_0934 [ACD82989.1]
GT119 (2): Minf_1719 (RodA) [ACD83773.1]; Minf_1411 (FtsW) [ACD83465.1]
CE4 (2): Minf_0336 [ACD82394.1]; Minf_0345 [ACD82403.1]
CE9 (1): Minf_0720 [ACD82775.1]
CE11 (1): Minf_2131 [ACD84185.1]
CBM48+GH13 (2): Minf_0536 [ACD82594.1]; Minf_1024 [ACD83079.1]